# Biosynthesis of unsaturated fatty acids - Neoundibacterium parvum
KEGG pathway upv01040
Organism: Neoundibacterium parvum (Prokaryotes > Bacteria > Betaproteobacteria > Neoundibacterium)
Projected from a reference pathway through KEGG orthologs, so not all of it need apply to this organism.
Class: Metabolism > Lipid metabolism

Reactions
* Palmitoyl-CoA => Hexadecanoic acid. Palmitoyl-CoA + H2O <=> CoA + Hexadecanoic acid (R01274, EC 3.1.2.2, 3.1.2.-). Catalysed by acyl-CoA thioesterase I: EJN92_13820, EJN92_18915; acyl-CoA thioesterase: EJN92_13030.
* Stearoyl-CoA => Oleoyl-CoA. Stearoyl-CoA + 2 Ferrocytochrome b5 + Oxygen + 2 H+ <=> Oleoyl-CoA + 2 Ferricytochrome b5 + 2 H2O (R02222, EC 1.14.19.1). Catalysed by stearoyl-CoA desaturase (Delta-9 desaturase): EJN92_16550.
* Palmitoyl-CoA => Palmitoleoyl-CoA. Palmitoyl-CoA + 2 Ferrocytochrome b5 + Oxygen + 2 H+ <=> Palmitoleoyl-CoA + 2 Ferricytochrome b5 + 2 H2O (R12173, EC 1.14.19.1). Catalysed by stearoyl-CoA desaturase (Delta-9 desaturase): EJN92_16550.
